Organism: Vaccinium macrocarpon
Source: MapMan bin assignment (PLAZA 5.0)

Genes assigned to this bin (3):
- vmacro08068
- vmacro15193
- vmacro15194

MapMan bin: Lipid metabolism > lipid degradation > fatty acid degradation > glyoxylate cycle > acetate-malate shunt > peroxisomal acetyl-CoA synthetase (ACN/BZU)
Identifier: 5.7.3.6.6.1
Parent bin: Lipid metabolism > lipid degradation > fatty acid degradation > glyoxylate cycle > acetate-malate shunt
